Organism: Punica granatum
Source: MapMan bin assignment (PLAZA 5.0)

Genes assigned to this bin (4):
PGR142G0132, PGR142G0769, PGR142G4005, PGR031G1596

MapMan bin: Lipid metabolism > lipid trafficking > endoplasmic reticulum-plasma membrane lipid transfer > endoplasmic reticulum-plasma membrane tethering protein (SYTa/b/c)
Identifier: 5.8.1.2
Parent bin: Lipid metabolism > lipid trafficking > endoplasmic reticulum-plasma membrane lipid transfer
